Cell cycle organisation > organellar DNA replication > DNA polymerase (POP)
Zoysia japonica ssp. nagirizaki, MapMan bin assignment (PLAZA 5.0)

Identifier: 13.5.1
Parent bin: Cell cycle organisation > organellar DNA replication

Genes assigned to this bin (2):
- Zjn_sc00004.1.g11230.1.sm.mk
- Zjn_sc00112.1.g00120.1.sm.mkhc
